L-kynurenine degradation in Aspergillus piperis CBS 112811

Class: Amino-acid degradation. Proteins placed by automatic annotation (unreviewed entries).

Sub-pathway: L-alanine and anthranilate from L-kynurenine
Step 1 of 1: kynureninase (EC 3.7.1.3). Genes: BNA5 (BO85DRAFT_429798, A0A8G1QVX4), BNA5 (BO85DRAFT_449103, A0A8G1R4A5)
  3-hydroxy-L-kynurenine + H2O = 3-hydroxyanthranilate + L-alanine + H(+) [RHEA:25143]
  L-kynurenine + H2O = anthranilate + L-alanine + H(+) [RHEA:16813]
